Pyridoxal 5'-phosphate salvage in Litchfieldella anticariensis FP35 = DSM 16096

Class: Cofactor metabolism. Proteins placed by automatic annotation (unreviewed entries).

Sub-pathway: pyridoxal 5'-phosphate from pyridoxine 5'-phosphate
Step 1 of 1: pyridoxal 5'-phosphate synthase (EC 1.4.3.5). Genes: pdxH (L861_03680, S2LII6)
  pyridoxine 5'-phosphate + O2 = pyridoxal 5'-phosphate + H2O2 [RHEA:15149]
  pyridoxamine 5'-phosphate + O2 + H2O = pyridoxal 5'-phosphate + H2O2 + NH4(+) [RHEA:15817]
